# Pbr020204.1 targets

Organism: Pyrus bretschneideri
Source: PlantRegMap
Method: promoter scan with the factor's binding motif, no further support

Genes with the motif in their promoter (325):
Pbr017586.1, Pbr011469.1, Pbr005358.1, Pbr029723.1, Pbr025004.1, Pbr007602.1, Pbr016354.1, Pbr037695.1, Pbr021739.1, Pbr010713.1, Pbr042102.1, Pbr034134.1, Pbr003826.1, Pbr004319.1, Pbr013336.1, Pbr036052.1, Pbr002478.1, Pbr037113.1, Pbr014396.1, Pbr001420.1, Pbr004096.1, Pbr013992.1, Pbr000380.1, Pbr034346.2, Pbr042165.1,
Pbr018330.1, Pbr035191.1, Pbr020855.1, Pbr019305.1, Pbr023337.1, Pbr029279.1, Pbr012785.1, Pbr002667.1, Pbr000868.1, Pbr024205.1, Pbr033308.1, Pbr004395.1, Pbr000911.1, Pbr036220.1, Pbr042912.1, Pbr014436.1, Pbr025956.1, Pbr029705.1, Pbr035702.1, Pbr015270.1, Pbr037440.1, Pbr000018.1, Pbr000015.1, Pbr035530.1, Pbr025161.1,
Pbr007470.1, Pbr026742.1, Pbr032766.2, Pbr020039.1, Pbr011777.1, Pbr026855.1, Pbr040115.1, Pbr018718.1, Pbr007356.1, Pbr022860.1, Pbr015177.1, Pbr017677.1, Pbr003976.1, Pbr042908.1, Pbr012373.1, Pbr013906.1, Pbr031491.1, Pbr015254.1, Pbr027418.1, Pbr020277.1, Pbr012988.1, Pbr003859.1, Pbr031107.2, Pbr036957.1, Pbr020446.1,
Pbr009832.1, Pbr005664.1, Pbr015929.1, Pbr022893.1, Pbr026940.1, Pbr032080.1, Pbr034233.1, Pbr031283.1, Pbr029752.1, Pbr036219.1, Pbr006782.1, Pbr007235.1, Pbr016830.1, Pbr003949.1, Pbr042866.1, Pbr040392.1, Pbr036115.1, Pbr019030.1, Pbr040740.1, Pbr027977.1, Pbr022875.1, Pbr034207.1, Pbr006787.1, Pbr029107.1, Pbr029925.1,
Pbr035941.2, Pbr019084.1, Pbr031099.1, Pbr002661.1, Pbr035903.1, Pbr012462.1, Pbr006765.1, Pbr034197.1, Pbr021973.1, Pbr040457.1, Pbr022530.1, Pbr035588.1, Pbr021969.1, Pbr023299.1, Pbr024455.1, Pbr009369.1, Pbr013198.1, Pbr008163.2, Pbr038362.1, Pbr005046.1, Pbr009580.1, Pbr021588.1, Pbr013028.1, Pbr001063.1, Pbr034446.1,
Pbr031027.1, Pbr025316.1, Pbr006062.1, Pbr013721.1, Pbr025331.1, Pbr031273.1, Pbr007627.1, Pbr015308.1, Pbr016923.1, Pbr021460.1, Pbr006486.1, Pbr025819.1, Pbr006199.1, Pbr042390.1, Pbr020843.1, Pbr019820.1, Pbr038579.1, Pbr011067.1, Pbr030380.1, Pbr042682.1, Pbr008022.1, Pbr041941.1, Pbr029701.1, Pbr031921.1, Pbr006223.1,
Pbr015902.1, Pbr040487.1, Pbr009024.1, Pbr030356.1, Pbr012564.1, Pbr003245.1, Pbr038144.1, Pbr015490.1, Pbr028163.1, Pbr022201.1, Pbr011091.1, Pbr040202.1, Pbr004891.1, Pbr027555.2, Pbr004809.1, Pbr042888.1, Pbr023214.1, Pbr032817.1, Pbr033640.1, Pbr042476.2, Pbr000931.1, Pbr018068.1, Pbr042887.1, Pbr017083.1, Pbr030361.1,
Pbr015749.1, Pbr042879.1, Pbr021266.1, Pbr006814.1, Pbr029940.1, Pbr018189.1, Pbr042665.1, Pbr038807.1, Pbr016555.1, Pbr006654.1, Pbr033628.1, Pbr007319.1, Pbr028964.1, Pbr015495.1, Pbr012379.1, Pbr020965.1, Pbr002110.1, Pbr014101.1, Pbr019862.1, Pbr020913.1, Pbr016304.1, Pbr031313.1, Pbr038981.1, Pbr030544.1, Pbr001246.1,
Pbr004730.1, Pbr009089.1, Pbr028936.1, Pbr036934.1, Pbr028827.1, Pbr039748.1, Pbr014507.1, Pbr000007.1, Pbr005996.1, Pbr003975.1, Pbr006178.1, Pbr004703.1, Pbr016879.1, Pbr034630.1, Pbr019098.1, Pbr000976.1, Pbr033254.1, Pbr016575.1, Pbr013534.1, Pbr019192.1, Pbr001881.1, Pbr029768.1, Pbr009442.1, Pbr000881.1, Pbr017700.1,
Pbr021060.1, Pbr029574.1, Pbr025330.1, Pbr010858.1, Pbr003600.1, Pbr018565.1, Pbr031648.1, Pbr033133.1, Pbr017212.1, Pbr034027.1, Pbr018309.1, Pbr013076.1, Pbr003697.1, Pbr029367.1, Pbr033661.1, Pbr032285.1, Pbr023970.1, Pbr021915.1, Pbr037182.1, Pbr032044.1, Pbr042825.1, Pbr029169.1, Pbr004166.1, Pbr017264.1, Pbr024310.1,
Pbr001194.1, Pbr030383.1, Pbr012534.1, Pbr018232.1, Pbr015508.1, Pbr012366.1, Pbr039307.2, Pbr014356.1, Pbr003186.1, Pbr016318.1, Pbr037808.1, Pbr024415.1, Pbr022171.1, Pbr040231.1, Pbr011198.1, Pbr041898.1, Pbr005205.2, Pbr025429.1, Pbr003155.1, Pbr037752.1, Pbr013657.1, Pbr007403.1, Pbr017555.1, Pbr041512.1, Pbr039529.1,
Pbr037802.1, Pbr034318.1, Pbr011728.1, Pbr015891.1, Pbr005754.1, Pbr001252.1, Pbr026515.1, Pbr039420.1, Pbr017242.1, Pbr023683.1, Pbr024980.1, Pbr016209.1, Pbr037609.1, Pbr037530.1, Pbr042761.1, Pbr037199.1, Pbr022656.1, Pbr037364.1, Pbr014240.1, Pbr037318.1, Pbr002909.1, Pbr029260.1, Pbr042282.1, Pbr012850.1, Pbr026975.1,
Pbr031783.1, Pbr007116.1, Pbr029451.1, Pbr002339.1, Pbr037184.1, Pbr014892.1, Pbr029922.1, Pbr040025.1, Pbr008286.1, Pbr031351.1, Pbr038623.1, Pbr016144.1, Pbr019872.1, Pbr003086.1, Pbr027218.1, Pbr039999.1, Pbr011995.1, Pbr042695.1, Pbr029358.1, Pbr012735.1, Pbr017854.1, Pbr010182.1, Pbr002631.1, Pbr042129.1, Pbr025694.1
